Lipopolysaccharide biosynthesis in Sphingobacterium athyrii

Class: Bacterial outer membrane biogenesis. Proteins placed by automatic annotation (unreviewed entries).

Member: 3-deoxy-8-phosphooctulonate synthase (EC 2.5.1.55). Genes: DCO56_01175 (A0A363NY14)
  D-arabinose 5-phosphate + phosphoenolpyruvate + H2O = 3-deoxy-alpha-D-manno-2-octulosonate-8-phosphate + phosphate [RHEA:14053]
